# Nitrotoluene degradation - Pseudoalteromonas luteoviolacea
KEGG pathway plz00633
Organism: Pseudoalteromonas luteoviolacea (Prokaryotes > Bacteria > other Gammaproteobacteria > Pseudoalteromonas)
The steps and any description are KEGG's general ones. This genome's genes are matched to them by orthology.
Class: Metabolism > Xenobiotics biodegradation and metabolism

## Reactions
  Trinitrotoluene => 4-Hydroxylamino-2,6-dinitrotoluene. Trinitrotoluene + 2 NADPH + 2 H+ <=> 4-Hydroxylamino-2,6-dinitrotoluene + 2 NADP+ + H2O (R08014, EC 1.-.-.-). Catalysed by N-ethylmaleimide reductase: S4054249_05545.
  Trinitrotoluene => 4-Hydroxylamino-2,6-dinitrotoluene. Trinitrotoluene + 2 NADH + 2 H+ <=> 4-Hydroxylamino-2,6-dinitrotoluene + 2 NAD+ + H2O (R08017, EC 1.-.-.-). Catalysed by N-ethylmaleimide reductase: S4054249_05545.
  Trinitrotoluene => 2-Hydroxylamino-4,6-dinitrotoluene. Trinitrotoluene + 2 NADH + 2 H+ <=> 2-Hydroxylamino-4,6-dinitrotoluene + 2 NAD+ + H2O (R08042, EC 1.-.-.-). Catalysed by N-ethylmaleimide reductase: S4054249_05545.
